Pathway: Sphingolipid metabolism - Streptomyces secundicynarae
KEGG pathway ssec00600
Organism: Streptomyces secundicynarae (Prokaryotes > Bacteria > Actinomycetota > Streptomyces)
Genes are placed on KEGG's reference pathway by orthology. The organism may not use every step.
Only part of this genome's gene assignments is listed here.
Class: Metabolism > Lipid metabolism

Reactions:
  Digalactosylceramide => Galactosylceramide. Digalactosylceramide + H2O <=> Galactosylceramide + D-Galactose (R04019, EC 3.2.1.22). Catalysed by alpha-galactosidase: ABZO29_08315.
  Glucosylceramide => N-Acylsphingosine. Glucosylceramide + H2O <=> D-Glucose + N-Acylsphingosine (R01498, EC 3.2.1.45). Catalysed by glucosylceramidase: ABZO29_30235.
  alpha-D-Galactosyl-(1->4)-beta-D-galactosyl-(1->4)-beta-D-glucosyl-(1<->1)-ceramide => Lactosylceramide. alpha-D-Galactosyl-(1->4)-beta-D-galactosyl-(1->4)-beta-D-glucosyl-(1<->1)-ceramide + H2O <=> D-Galactose + Lactosylceramide (R03618, EC 3.2.1.22). Catalysed by alpha-galactosidase: ABZO29_08315.
  D-Glucosylsphingosine => Sphingosine. D-Glucosylsphingosine + H2O <=> D-Glucose + Sphingosine (R13178, EC 3.2.1.45). Catalysed by glucosylceramidase: ABZO29_30235.
